A KEGG organism pathway
Organism: Lepisosteus oculatus (spotted gar) (Eukaryotes > Animals > Fishes > other Actinopterygii)
Projected from a reference pathway through KEGG orthologs, so not all of it need apply to this organism.

[Interactions and regulation (reference wiring, genes placed by orthology)]
rptor binds mtor.
mtor binds mlst8.
The complex of rptor + mtor + mlst8 inhibits the complex of ulk2 + atg13 + atg101 by phosphorylation.
The complex of rptor + mtor + mlst8 activates igbp1.
igbp1 activates ppp2cb/ppp2cab.
ppp2cb/ppp2cab inhibits the complex of ulk2 + atg13 + atg101 by dephosphorylation.
ulk2 activates atg13.
atg13 binds atg101.
pik3c3 activates 1-Phosphatidyl-D-myo-inositol by phosphorylation.
atg10 activates atg12.
atg5 binds atg12.
atg16l1 binds the complex of atg12 + atg5.
The complex of atg16l1 + atg12 + atg5 indirectly activates gabarapl2/gabarapb/102692047 [GABARAP].
The complex of atg16l1 + atg12 + atg5 activates atg3.
atg3 activates gabarapl2/gabarapb/102692047 [GABARAP].
atg4da group (atg4da, atg4b, atg4c, atg4a) activates gabarapl2/gabarapb/102692047 [GABARAP].
atg4da group inhibits the complex of gabarapl2/gabarapb/102692047 [GABARAP] + Phosphatidylethanolamine.
atg7 activates atg12 and gabarapl2/gabarapb/102692047 [GABARAP].

[Genes]
pik3c3 (102689720): phosphatidylinositol 3-kinase catalytic subunit type 3 isoform X1 [K00914; EC 2.7.1.137]
ppp2cb (102682624): serine/threonine-protein phosphatase 2A catalytic subunit beta isoform [K04382; EC 3.1.3.16]
ppp2cab (102693815): serine/threonine-protein phosphatase 2A catalytic subunit alpha isoform [K04382; EC 3.1.3.16]
mtor (102692856): serine/threonine-protein kinase mTOR isoform X2 [K07203; EC 2.7.11.1]
rptor (102682722): regulatory-associated protein of mTOR [K07204]
mlst8 (102699241): target of rapamycin complex subunit LST8 [K08266]
ulk2 (102686648): serine/threonine-protein kinase ULK2 [K08269; EC 2.7.11.1]
atg13 (102692791): autophagy-related protein 13 isoform X1 [K08331]
pik3r4 (102682445): phosphoinositide 3-kinase regulatory subunit 4 [K08333; EC 2.7.11.1]
becn1 (102687453): beclin-1 isoform X2 [K08334]
atg12 (102693463): ubiquitin-like protein ATG12 [K08336]
atg7 (102690065): ubiquitin-like modifier-activating enzyme ATG7 [K08337]
atg5 (102686863): autophagy protein 5 [K08339]
102692047: gamma-aminobutyric acid receptor-associated protein-like 1 [K08341]
gabarapl2 (102692447): gamma-aminobutyric acid receptor-associated protein-like 2 [K08341]
gabarapb (102695187): gamma-aminobutyric acid receptor-associated protein [K08341]
atg4da (102689389): cysteine protease ATG4D [K08342; EC 3.4.22.-]
atg4b (102689824): cysteine protease ATG4B [K08342; EC 3.4.22.-]
atg4c (102696977): cysteine protease ATG4C [K08342; EC 3.4.22.-]
atg4a (102698689): cysteine protease ATG4A [K08342; EC 3.4.22.-]
atg3 (102692439): ubiquitin-like-conjugating enzyme ATG3 [K08343]
igbp1 (102687896): immunoglobulin-binding protein 1 [K17606]
atg10 (102689973): ubiquitin-like-conjugating enzyme ATG10 [K17888]
atg16l1 (102693910): autophagy-related protein 16-1 isoform X2 [K17890]
atg2a (102683217): autophagy-related protein 2 homolog A [K17906]
atg2b (102689799): autophagy-related protein 2 homolog B isoform X1 [K17906]
atg9b (102693433): autophagy-related protein 9A-like [K17907]
atg9a (102695872): autophagy-related protein 9A isoform X2 [K17907]
wipi1 (102685005): WD repeat domain phosphoinositide-interacting protein 1 isoform X1 [K17908]
wipi2 (102694629): WD repeat domain phosphoinositide-interacting protein 2 [K17908]
atg101 (102687477): autophagy-related protein 101 [K19730]

The pathway described above: Autophagy - other - Lepisosteus oculatus (spotted gar)
KEGG pathway loc04136
Class: Cellular Processes > Transport and catabolism
